A KEGG organism pathway
Organism: Mycolicibacterium madagascariense (Prokaryotes > Bacteria > Actinomycetota > Mycolicibacterium)
Projected from a reference pathway through KEGG orthologs, so not all of it need apply to this organism.

## Reaction sequence 1
Step 1: Pyruvate + Thiamin diphosphate => 2-(alpha-Hydroxyethyl)thiamine diphosphate. Pyruvate + Thiamin diphosphate <=> 2-(alpha-Hydroxyethyl)thiamine diphosphate + CO2 (R00014, EC 1.2.4.1). Catalysed by pyruvate dehydrogenase E1 component: MMAD_32320, aceE (MMAD_35090).
Step 2: 2-(alpha-Hydroxyethyl)thiamine diphosphate + Enzyme N6-(lipoyl)lysine <=> [Dihydrolipoyllysine-residue acetyltransferase] S-acetyldihydrolipoyllysine + Thiamin diphosphate (R03270, EC 1.2.4.1). Catalysed by pyruvate dehydrogenase E1 component: MMAD_32320, aceE.
Step 3: [Dihydrolipoyllysine-residue acetyltransferase] S-acetyldihydrolipoyllysine <=> Acetyl-CoA + Enzyme N6-(dihydrolipoyl)lysine. Acetyl-CoA + Enzyme N6-(dihydrolipoyl)lysine <=> CoA + [Dihydrolipoyllysine-residue acetyltransferase] S-acetyldihydrolipoyllysine (R02569, EC 2.3.1.12). Catalysed by pyruvate dehydrogenase E2 component (dihydrolipoyllysine-residue acetyltransferase): MMAD_34780.
* Alternative to steps 1-3: Pyruvate => Acetyl-CoA. Pyruvate + CoA + NAD+ <=> Acetyl-CoA + CO2 + NADH + H+ (R00209, EC 1.2.1.104). Catalysed by pyruvate dehydrogenase E1 component: MMAD_32320, aceE; dihydrolipoyl dehydrogenase: lpdA (MMAD_08260); pyruvate dehydrogenase E2 component (dihydrolipoyllysine-residue acetyltransferase): MMAD_34780. Alternatively: 2 Reduced ferredoxin + Acetyl-CoA + CO2 + 2 H+ <=> 2 Oxidized ferredoxin + Pyruvate + CoA (R01196, EC 1.2.7.11). Catalysed by 2-oxoglutarate/2-oxoacid ferredoxin oxidoreductase subunit alpha: MMAD_37300; 2-oxoglutarate/2-oxoacid ferredoxin oxidoreductase subunit beta: orB (MMAD_37290).
Step 4: Enzyme N6-(dihydrolipoyl)lysine <=> Enzyme N6-(lipoyl)lysine. Enzyme N6-(dihydrolipoyl)lysine + NAD+ <=> Enzyme N6-(lipoyl)lysine + NADH + H+ (R07618, EC 1.8.1.4). Catalysed by dihydrolipoyl dehydrogenase: lpdA.

## Reaction sequence 2
Step 1: Acetyl-CoA <=> Acetyl phosphate. Acetyl-CoA + Orthophosphate <=> CoA + Acetyl phosphate (R00230, EC 2.3.1.8). Catalysed by phosphate acetyltransferase: pta (MMAD_07440).
Step 2: Acetyl phosphate <=> Acetate. ATP + Acetate <=> ADP + Acetyl phosphate (R00315, EC 2.7.2.1). Catalysed by acetate kinase: ackA (MMAD_07450).

## Reaction sequence 3
Step 1: (S)-Malate <=> Pyruvate + CO2. (S)-Malate + NADP+ <=> Pyruvate + CO2 + NADPH + H+ (R00216, EC 1.1.1.40). Catalysed by malate dehydrogenase (oxaloacetate-decarboxylating)(NADP+): MMAD_18340.
Step 2: Pyruvate <=> Phosphoenolpyruvate. ATP + Pyruvate + Orthophosphate <=> AMP + Phosphoenolpyruvate + Diphosphate (R00206, EC 2.7.9.1). Catalysed by pyruvate, orthophosphate dikinase: ppdK (MMAD_53380).

## Further reactions
* Phosphoenolpyruvate => Oxaloacetate. Orthophosphate + Oxaloacetate <=> H2O + Phosphoenolpyruvate + CO2 (R00345, EC 4.1.1.31). Catalysed by phosphoenolpyruvate carboxylase: ppc (MMAD_25960).
* Phosphoenolpyruvate => Pyruvate. ATP + Pyruvate <=> ADP + Phosphoenolpyruvate (R00200, EC 2.7.1.40). Catalysed by pyruvate kinase: pyk (MMAD_27160).
* Acetyl phosphate => Acetate. Acetyl phosphate + H2O <=> Acetate + Orthophosphate (R00317, EC 3.6.1.7). Catalysed by acylphosphatase: acyP (MMAD_21330).
* Acetate <=> Acetyl adenylate. ATP + Acetate <=> Diphosphate + Acetyl adenylate (R00316, EC 6.2.1.1). Catalysed by acetyl-CoA synthetase: MMAD_49540.
* Acetyl adenylate <=> Acetyl-CoA. Acetyl adenylate + CoA <=> AMP + Acetyl-CoA (R00236, EC 6.2.1.1). Catalysed by acetyl-CoA synthetase: MMAD_49540.
* Acetyl-CoA => Acetoacetyl-CoA. 2 Acetyl-CoA <=> CoA + Acetoacetyl-CoA (R00238, EC 2.3.1.9). Catalysed by acetyl-CoA C-acetyltransferase: MMAD_30250, MMAD_40260, MMAD_43080, MMAD_45100, MMAD_45720, MMAD_46430, MMAD_47830, MMAD_48280, fadA6 (MMAD_48400), MMAD_05410, MMAD_14040, MMAD_15920, MMAD_19610.
* Acetyl-CoA => (S)-Malate. (S)-Malate + CoA <=> Acetyl-CoA + H2O + Glyoxylate (R00472, EC 2.3.3.9). Catalysed by malate synthase: glcB (MMAD_30510).
* Pyruvate => Oxaloacetate. ATP + Pyruvate + HCO3- <=> ADP + Orthophosphate + Oxaloacetate (R00344, EC 6.4.1.1). Catalysed by pyruvate carboxylase: pyc (MMAD_21240).
* Pyruvate => Acetate. Pyruvate + Ubiquinone + H2O <=> Acetate + Ubiquinol + CO2 (R03145, EC 1.2.5.1). Catalysed by pyruvate dehydrogenase (quinone): MMAD_19750.
* Acetyl-CoA => Malonyl-CoA. ATP + Acetyl-CoA + HCO3- <=> ADP + Orthophosphate + Malonyl-CoA (R00742, EC 6.4.1.2). Catalysed by acetyl-CoA carboxylase, biotin carboxylase subunit: accC (MMAD_09530); acetyl-CoA carboxylase biotin carboxyl carrier protein: MMAD_09540, MMAD_15210; acetyl-CoA/propionyl-CoA/long-chain acyl-CoA carboxylase, biotin carboxylase, biotin carboxyl carrier protein: MMAD_14390; acetyl-CoA/propionyl-CoA carboxylase carboxyl transferase subunit: accD6 (MMAD_35150).
* Acetyl-CoA => alpha-Isopropylmalate. alpha-Isopropylmalate + CoA <=> Acetyl-CoA + 3-Methyl-2-oxobutanoic acid + H2O (R01213, EC 2.3.3.13). Catalysed by 2-isopropylmalate synthase: leuA (MMAD_50280).
* Phosphoenolpyruvate => Pyruvate. Nucleoside triphosphate + Pyruvate <=> NDP + Phosphoenolpyruvate (R02320, EC 2.7.1.40). Catalysed by pyruvate kinase: pyk.
* Oxaloacetate <=> Phosphoenolpyruvate. GTP + Oxaloacetate <=> GDP + Phosphoenolpyruvate + CO2 (R00431, EC 4.1.1.32). Catalysed by phosphoenolpyruvate carboxykinase (GTP): pckG (MMAD_04910).
* Oxaloacetate <=> Phosphoenolpyruvate. ITP + Oxaloacetate <=> IDP + Phosphoenolpyruvate + CO2 (R00726, EC 4.1.1.32). Catalysed by phosphoenolpyruvate carboxykinase (GTP): pckG.
* (S)-Malate <=> Fumarate. (S)-Malate <=> Fumarate + H2O (R01082, EC 4.2.1.2). Catalysed by fumarate hydratase, class II: fumC_2 (MMAD_42790), fumC_1 (MMAD_18350).
* (S)-Malate <=> Oxaloacetate. (S)-Malate + FAD <=> Oxaloacetate + FADH2 (R01257, EC 1.1.5.4). Catalysed by malate dehydrogenase (quinone): mqo (MMAD_22480).
* (S)-Lactate => Pyruvate. (S)-Lactate + 2 Ferricytochrome c <=> Pyruvate + 2 Ferrocytochrome c + 2 H+ (R00196, EC 1.1.2.3). Catalysed by L-lactate dehydrogenase (cytochrome): lldD2 (MMAD_30200).
* (S)-Lactate => Acetate. (S)-Lactate + Oxygen <=> Acetate + CO2 + H2O (R00319, EC 1.13.12.4). Catalysed by lactate 2-monooxygenase: MMAD_21890.
* Ethanol <=> Acetaldehyde. Ethanol + NADP+ <=> Acetaldehyde + NADPH + H+ (R00746, EC 1.1.1.2). Catalysed by alcohol dehydrogenase (NADP+): adhC2 (MMAD_20180).
* Acetaldehyde <=> Acetyl-CoA. Acetaldehyde + CoA + NAD+ <=> Acetyl-CoA + NADH + H+ (R00228, EC 1.2.1.10). Catalysed by acetaldehyde dehydrogenase: MMAD_42130, mhpF (MMAD_47990).
* Acetaldehyde <=> Acetate. Acetaldehyde + NAD+ + H2O <=> Acetate + NADH + H+ (R00710, EC 1.2.1.3). Catalysed by aldehyde dehydrogenase (NAD+): MMAD_39040, MMAD_47280, MMAD_53600, MMAD_55800, MMAD_05220, MMAD_16080, MMAD_16220.
* Acetaldehyde <=> Acetate. Acetaldehyde + NADP+ + H2O <=> Acetate + NADPH + H+ (R00711, EC 1.2.1.-). Catalysed by aldehyde dehydrogenase: MMAD_49550.
* Ethanol <=> Acetaldehyde. Ethanol + NAD+ <=> Acetaldehyde + NADH + H+ (R00754, EC 1.1.1.1). Catalysed by alcohol dehydrogenase: MMAD_07190, adh_2 (MMAD_17860); S-(hydroxymethyl)glutathione dehydrogenase / alcohol dehydrogenase: MMAD_47350, MMAD_55040.
* (R)-S-Lactoylglutathione => (R)-Lactate. (R)-S-Lactoylglutathione + H2O <=> Glutathione + (R)-Lactate (R01736, EC 3.1.2.6). Catalysed by hydroxyacylglutathione hydrolase: MMAD_25000.
* (R)-S-Lactoylglutathione <=> Methylglyoxal. (R)-S-Lactoylglutathione <=> Glutathione + Methylglyoxal (R02530, EC 4.4.1.5). Catalysed by lactoylglutathione lyase: MMAD_55120.

## Other genes on the map
* adh_1 (MMAD_13590): alcohol dehydrogenase

Name of this pathway: Pyruvate metabolism - Mycolicibacterium madagascariense
KEGG pathway mmag00620
Class: Metabolism > Carbohydrate metabolism

## Modules complete in this genome
* Phosphate acetyltransferase-acetate kinase pathway, acetyl-CoA => acetate (M00579)
* Pyruvate oxidation, pyruvate => acetyl-CoA (M00307)
* CAM (Crassulacean acid metabolism), light (M00169)
